Iron-sulfur cluster biosynthesis in Sclerotinia borealis F-4128

Class: Cofactor biosynthesis. Proteins placed by automatic annotation (unreviewed entries).

Other members. Genes: SBOR_2114 (W9CL88)
